Chromatin organisation > nucleosome remodeling > other chromatin remodeling activities
Allium sativum, MapMan bin assignment (PLAZA 5.0)

Identifier: 12.4.8
Parent bin: Chromatin organisation > nucleosome remodeling
Child terms with annotated genes: Chromatin organisation > nucleosome remodeling > other chromatin remodeling activities > Rad54-like group (2); Chromatin organisation > nucleosome remodeling > other chromatin remodeling activities > SSO1653-like group (10); Chromatin organisation > nucleosome remodeling > other chromatin remodeling activities > Rad5/16-like group (8); Chromatin organisation > nucleosome remodeling > other chromatin remodeling activities > SMARCAL1-like group (1)

Chromatin organisation > nucleosome remodeling > other chromatin remodeling activities > Rad54-like group (2):
- Asa7G05335
- Asa5G03505

Chromatin organisation > nucleosome remodeling > other chromatin remodeling activities > SSO1653-like group (10):
Asa6G06348, Asa6G06329, Asa7G03734, Asa5G02476, Asa6G01989, Asa5G02475, Asa6G06331, Asa4G01260, Asa6G04448, Asa5G02477

Chromatin organisation > nucleosome remodeling > other chromatin remodeling activities > Rad5/16-like group (8):
- Asa1G02039
- Asa2G04381
- Asa5G00175
- Asa5G01226
- Asa5G01840
- Asa6G00022
- Asa6G01424
- Asa8G02654

Chromatin organisation > nucleosome remodeling > other chromatin remodeling activities > SMARCAL1-like group (1):
Asa6G04103
